One subsystem of EMBL GEMs Bifidobacterium magnum LMG 11591, a genome-scale metabolic model of Bifidobacterium magnum LMG 11591: 3 reactions and 2 genes.
The model file names no subsystems; reactions are grouped by the subsystem or pathway that their identifiers have in BiGG, VMH, KEGG or MetaCyc, so a group may be only a fragment of its pathway.

1. Fatty acid  CoA ligase  hexadecanoate, EC 6.2.1.3
   ATP + CoA + Hexadecanoate (n-C16:0) → AMP + Palmitoyl-CoA (n-C16:0CoA) + Diphosphate  (cytosol)
   Genes: WP_022859481.1 or WP_022859519.1

2. Fatty acid  CoA ligase  octadecanoate, EC 6.2.1.3
   ATP + CoA + Octadecanoate (n-C18:0) → AMP + Diphosphate + Stearoyl-CoA (n-C18:0CoA)  (cytosol)

3. Fatty-acid--CoA ligase (octanoate), EC 6.2.1.3
   ATP + CoA + Octanoate (n-C8:0) → AMP + Octanoyl-CoA (n-C8:0CoA) + Diphosphate  (cytosol)

Subsystem: Fatty acid activation